A KEGG organism pathway
Organism: Roseateles sp. DAIF2 (Prokaryotes > Bacteria > Betaproteobacteria > Roseateles)
Genes are placed on KEGG's reference pathway by orthology. The organism may not use every step.

Genes:
  fliE (G8A07_09395): flagellar hook-basal body complex protein FliE [K02408]
  G8A07_15455: flagellar hook-basal body complex protein FliE [K02408]
  fliE (G8A07_18305): flagellar hook-basal body complex protein FliE [K02408]
  fliF (G8A07_09390): flagellar basal body M-ring protein FliF [K02409]
  fliF (G8A07_15450): flagellar M-ring protein FliF [K02409]
  fliF (G8A07_18300): flagellar M-ring protein FliF [K02409]
  fliG (G8A07_09385): flagellar motor switch protein FliG [K02410]
  G8A07_15445: flagellar motor switch protein FliG [K02410]
  G8A07_09380: flagellar biosynthesis protein [K02411]
  G8A07_15440: flagellar assembly protein H [K02411]
  fliI (G8A07_09375): flagellar protein export ATPase FliI [K02412; EC 7.4.2.8]
  fliI (G8A07_15435): flagellar protein export ATPase FliI [K02412; EC 7.4.2.8]
  G8A07_18285: FliI/YscN family ATPase [K02412; EC 7.4.2.8]
  fliJ (G8A07_09370): flagellar export protein FliJ [K02413]
  G8A07_09365: hypothetical protein [K02414]
  G8A07_15410: flagellar hook-length control protein FliK [K02414]
  G8A07_09360: flagellar basal body rod protein [K02415]
  G8A07_15405: flagellar basal body protein [K02415]
  fliM (G8A07_09355): flagellar motor switch protein FliM [K02416]
  G8A07_15460: FliM/FliN family flagellar motor switch protein [K02416]
  fliN (G8A07_09350): flagellar motor switch protein FliN [K02417]
  G8A07_15465: flagellar motor switch protein FliN [K02417]
  G8A07_18255: flagellar motor switch protein [K02417]
  G8A07_09345: flagellar biosynthetic protein FliO [K02418]
  fliP (G8A07_09340): flagellar type III secretion system pore protein FliP [K02419]
  fliP (G8A07_15470): flagellar type III secretion system pore protein FliP [K02419]
  fliP (G8A07_18245): flagellar type III secretion system pore protein FliP [K02419]
  fliQ (G8A07_09335): flagellar biosynthesis protein FliQ [K02420]
  fliQ (G8A07_15475): flagellar biosynthesis protein FliQ [K02420]
  G8A07_18360: flagellar biosynthetic protein FliQ [K02420]
  fliR (G8A07_09330): flagellar biosynthetic protein FliR [K02421]
  fliR (G8A07_15480): flagellar biosynthetic protein FliR [K02421]
  G8A07_18355: flagellar biosynthetic protein FliR [K02421]
  flhA (G8A07_09505): flagellar biosynthesis protein FlhA [K02400]
  flhA (G8A07_15490): flagellar biosynthesis protein FlhA [K02400]
  G8A07_18345: FHIPEP family type III secretion protein [K02400]
  G8A07_09500: flagellar biosynthesis protein FlhB [K02401]
  flhB (G8A07_15485): flagellar type III secretion system protein FlhB [K02401]
  G8A07_18350: EscU/YscU/HrcU family type III secretion system export apparatus switch protein [K02401]
  flgA (G8A07_09630): flagellar basal body P-ring formation protein FlgA [K02386]
  flgA (G8A07_15370): flagellar basal body P-ring formation protein FlgA [K02386]
  flgA (G8A07_18330): flagellar basal body P-ring formation protein FlgA [K02386]
  flgB (G8A07_09625): flagellar basal body rod protein FlgB [K02387]
  flgB (G8A07_15365): flagellar basal body rod protein FlgB [K02387]
  G8A07_18315: flagellar basal body protein [K02387]
  flgC (G8A07_09620): flagellar basal body rod protein FlgC [K02388]
  flgC (G8A07_15360): flagellar basal body rod protein FlgC [K02388]
  G8A07_18310: flagellar basal body rod protein FlgC [K02388]
  G8A07_09615: flagellar hook assembly protein FlgD [K02389]
  G8A07_15355: flagellar basal body rod modification protein [K02389]
  G8A07_18270: flagellar hook capping protein [K02389]
  G8A07_09610: flagellar hook protein FlgE [K02390]
  G8A07_15350: flagellar hook-basal body complex protein [K02390]
  G8A07_18265: flagellar hook protein FlgE [K02390]
  flgF (G8A07_09605): flagellar basal-body rod protein FlgF [K02391]
  G8A07_15345: flagellar basal body rod protein FlgF [K02391]
  G8A07_18340: flagellar hook-basal body protein [K02391]
  flgG (G8A07_09600): flagellar basal-body rod protein FlgG [K02392]
  flgG (G8A07_15340): flagellar basal-body rod protein FlgG [K02392]
  G8A07_18335: flagellar hook-basal body complex protein [K02392]
  G8A07_09595: flagellar basal body L-ring protein FlgH [K02393]
  flgH (G8A07_15335): flagellar basal body L-ring protein FlgH [K02393]
  G8A07_18325: flagellar basal body L-ring protein FlgH [K02393]
  G8A07_20590: flagellar basal body L-ring protein FlgH [K02393]
  G8A07_09590: flagellar basal body P-ring protein FlgI [K02394]
  G8A07_15330: flagellar basal body P-ring protein FlgI [K02394]
  G8A07_18320: flagellar basal body P-ring protein FlgI [K02394]
  flgJ (G8A07_09585): flagellar assembly peptidoglycan hydrolase FlgJ [K02395]
  G8A07_15325: hypothetical protein [K02395]
  flgJ (G8A07_15375): flagellar assembly peptidoglycan hydrolase FlgJ [K02395]
  flgK (G8A07_09580): flagellar hook-associated protein FlgK [K02396]
  flgK (G8A07_15320): flagellar hook-associated protein FlgK [K02396]
  flgL (G8A07_09575): flagellar hook-associated protein 3 [K02397]
  flgL (G8A07_15315): flagellar hook-associated protein 3 [K02397]
  G8A07_09420: flagellin FliC [K02406]
  G8A07_09425: flagellin FliC [K02406]
  G8A07_09430: flagellin FliC [K02406]
  G8A07_15510: Lateral flagellin [K02406]
  G8A07_15515: Lateral flagellin [K02406]
  G8A07_15765: Lateral flagellin [K02406]
  fliD (G8A07_09415): flagellar filament capping protein FliD [K02407]
  fliD (G8A07_15425): flagellar filament capping protein FliD [K02407]
  fliS (G8A07_09410): flagellar export chaperone FliS [K02422]
  fliS (G8A07_15420): flagellar export chaperone FliS [K02422]
  G8A07_09405: flagellar protein FliT [K02423]
  motA (G8A07_09480): flagellar motor stator protein MotA [K02556]
  motA (G8A07_15395): flagellar motor stator protein MotA [K02556]
  motB (G8A07_09485): flagellar motor protein MotB [K02557]
  G8A07_15390: OmpA family protein [K02557]
  flgM (G8A07_09635): flagellar biosynthesis anti-sigma factor FlgM [K02398]
  flgM (G8A07_15385): flagellar biosynthesis anti-sigma factor FlgM [K02398]
  G8A07_15380: flagellar protein FlgN [K02399]
  G8A07_21130: transporter substrate-binding domain-containing protein [K02424]
  rpoD (G8A07_11615): RNA polymerase sigma factor RpoD [K03086]
  rpoD (G8A07_19265): RNA polymerase sigma factor RpoD [K03086]
  flhD (G8A07_09450): flagellar transcriptional regulator FlhD [K02403]
  flhD (G8A07_09465): flagellar transcriptional regulator FlhD [K02403]
  flhC (G8A07_09455): flagellar transcriptional regulator FlhC [K02402]
  flhC (G8A07_09470): flagellar transcriptional regulator FlhC [K02402]
  rpoN (G8A07_15295): RNA polymerase factor sigma-54 [K03092]
  G8A07_25880: RNA polymerase factor sigma-54 [K03092]
  G8A07_09520: RNA polymerase sigma factor FliA [K02405]
  G8A07_15400: FliA/WhiG family RNA polymerase sigma factor [K02405]
  G8A07_18240: sigma-70 family RNA polymerase sigma factor [K02405]

The pathway described above: Flagellar assembly - Roseateles sp. DAIF2
KEGG pathway kia02040
Class: Cellular Processes > Cell motility

Related pathways:
  Bacterial chemotaxis; Bacterial secretion system
